Organism: Natronomonas pharaonis DSM 2160, genome GCF_000026045.1 (Euryarchaeota); 3 of 4 orthologous groups of one pathway present.

- SerA, Phosphoglycerate dehydrogenase (COG0111; EC 1.1.1.95): NP_RS00685 (WP_011321866.1, 526 aa)
- SerB, Phosphoserine phosphatase (COG0560; EC 3.1.3.3): NP_RS00690 (WP_148215419.1, 210 aa)
- GlyA, Glycine/serine hydroxymethyltransferase (COG0112; EC 2.1.2.1): NP_RS05070 (WP_011322745.1, 424 aa)
Not found in this genome: SerC (COG1932)

Pathway or system: Serine biosynthesis.
